MapMan bin: Enzyme classification > EC_1 oxidoreductases > EC_1 > 1 oxidoreductase acting on CH-OH group of donor
Species: Cyanidioschyzon merolae
Database: MapMan bin assignment (Mercator4 X4, Ensembl Plants 39)
Identifier: 50.1.1
Parent bin: Enzyme classification > EC_1 oxidoreductases

Genes assigned to this bin (14):
CYME_CMS264C, CYME_CMR349C, CYME_CMM296C, CYME_CML036C, CYME_CMR042C, CYME_CMD113C, CYME_CMQ347C, CYME_CMJ051C, CYME_CMT216C, CYME_CMR476C, CYME_CMT412C, CYME_CMQ301C, CYME_CMQ436C, CYME_CMS329C
